Histidine metabolism in Planomicrobium flavidum S5 TSA 19
Subsystem of EMBL GEMs Planomicrobium flavidum S5 TSA 19, a genome-scale metabolic model of Planomicrobium flavidum S5 TSA 19. It holds 13 reactions and 13 genes.
The model file names no subsystems; reactions are grouped by the subsystem or pathway that their identifiers have in BiGG, VMH, KEGG or MetaCyc, so a group may be only a fragment of its pathway.

1. Allantoate amidinohydrolase  reversible, EC 3.5.3.4
   Allantoate + H2O <=> (-)-Ureidoglycolate + Urea  (cytosol)

2. Histidinol-phosphatase, EC 3.1.3.15
   H2O + L-Histidinol phosphate => L-Histidinol + Phosphate  (cytosol)
   Genes: WP_088006262.1

3. Histidinol dehydrogenase, EC 1.1.1.23
   H2O + L-Histidinol + 2 Nicotinamide adenine dinucleotide => 3 H+ + L-Histidine + 2 Nicotinamide adenine dinucleotide - reduced  (cytosol)
   Genes: WP_088006259.1

4. Histidase r, EC 4.3.1.3
   L-Histidine => Ammonium + Urocanate  (cytosol)
   Genes: WP_088009339.1

5. Urocanase, EC 4.2.1.49
   H2O + Urocanate => 4-Imidazolone-5-propanoate  (cytosol)
   Genes: WP_088006085.1

6. Imidazolonepropionase, EC 3.5.2.7
   H2O + 4-Imidazolone-5-propanoate => H+ + N-Formimidoyl-L-glutamate  (cytosol)
   Genes: WP_088006084.1 or WP_088008854.1

7. Phosphoribosylpyrophosphate synthetase, EC 2.7.6.1
   ATP + Alpha-D-Ribose 5-phosphate <=> AMP + H+ + 5-Phospho-alpha-D-ribose 1-diphosphate  (cytosol)
   Genes: WP_088008431.1

8. ATP phosphoribosyltransferase, EC 2.4.2.17
   ATP + 5-Phospho-alpha-D-ribose 1-diphosphate => Diphosphate + 1-(5-Phosphoribosyl)-ATP  (cytosol)
   Genes: WP_088006260.1

9. Phosphoribosyl-ATP pyrophosphatase, EC 3.6.1.31
   H2O + 1-(5-Phosphoribosyl)-ATP => H+ + Diphosphate + 1-(5-Phosphoribosyl)-AMP  (cytosol)
   Genes: WP_088006254.1

10. Phosphoribosyl-AMP cyclohydrolase, EC 3.5.4.19
   H2O + 1-(5-Phosphoribosyl)-AMP => 1-(5-Phosphoribosyl)-5-[(5-phosphoribosylamino)methylideneamino]imidazole-4-carboxamide  (cytosol)
   Genes: WP_088006254.1

11. 1-(5-phosphoribosyl)-5-[(5-phosphoribosylamino)methylideneamino)imidazole-4-carboxamide isomerase, EC 5.3.1.16
   1-(5-Phosphoribosyl)-5-[(5-phosphoribosylamino)methylideneamino]imidazole-4-carboxamide <=> 5-[(5-phospho-1-deoxyribulos-1-ylamino)methylideneamino]-1-(5-phosphoribosyl)imidazole-4-carboxamide  (cytosol)
   Genes: WP_088006256.1

12. Imidazole-glycerol-3-phosphate synthase, EC 4.1.3.-
   L-Glutamine + 5-[(5-phospho-1-deoxyribulos-1-ylamino)methylideneamino]-1-(5-phosphoribosyl)imidazole-4-carboxamide => 5-Amino-1-(5-Phospho-D-ribosyl)imidazole-4-carboxamide + D-erythro-1-(Imidazol-4-yl)glycerol 3-phosphate + L-Glutamate + H+  (cytosol)
   Genes: WP_088006255.1 and WP_088006257.1

13. Imidazoleglycerol-phosphate dehydratase, EC 4.2.1.19
   D-erythro-1-(Imidazol-4-yl)glycerol 3-phosphate => H2O + 3-(Imidazol-4-yl)-2-oxopropyl phosphate  (cytosol)
   Genes: WP_088006258.1